One subsystem of EMBL GEMs Collinsella bouchesdurhonensis Marseille P3296, a genome-scale metabolic model of Collinsella bouchesdurhonensis Marseille P3296: 8 reactions and 8 genes.
The model file names no subsystems; reactions are grouped by the subsystem or pathway that their identifiers have in BiGG, VMH, KEGG or MetaCyc, so a group may be only a fragment of its pathway.

1. Folate reductase, EC 1.5.1.3
   NADPH + Folate => 7,8-Dihydrofolate + NADP+  (cytosol)
   Genes: WP_075844116.1

2. Formate-tetrahydrofolate ligase, EC 6.3.4.3
   ATP + Formate + 5,6,7,8-Tetrahydrofolate => 10-Formyltetrahydrofolate + ADP + Phosphate  (cytosol)
   Genes: BQ9843_RS02015 [WP_075843697_1]

3. Methenyltetrahydrofolate cyclohydrolase, EC 3.5.4.9
   H2O + 5,10-Methenyltetrahydrofolate <=> 10-Formyltetrahydrofolate + H+  (cytosol)
   Genes: BQ9843_RS02020 [WP_075843698_1] or BQ9843_RS02025 [WP_075843699_1]

4. Glycolaldehyde dehydrogenase, EC 1.2.1.21
   Glycolaldehyde + H2O + NAD+ => Glycolate + 2 H+ + NADH  (cytosol)

5. 2-amino-4-hydroxy-6-hydroxymethyldihydropteridine diphosphokinase
   ATP + 2 Amino 4 hydroxy 6 hydroxymethyl 7 8 dihydropteridine => AMP + H+ + 2 Amino 4 hydroxy 6 hydroxymethyl 7 8 dihydropteridine diphosphate  (cytosol)
   Genes: folB [WP_075844055_1]

6. Dihydropteroate synthase, EC 2.5.1.15
   4-Aminobenzoate + 2 Amino 4 hydroxy 6 hydroxymethyl 7 8 dihydropteridine diphosphate => Dihydropteroate + Diphosphate  (cytosol)
   Genes: folP [WP_075844284_1]

7. Methylenetetrahydrofolate dehydrogenase (NADP), EC 1.5.1.5
   5,10-Methylenetetrahydrofolate + NADP+ <=> 5,10-Methenyltetrahydrofolate + NADPH  (cytosol)
   Genes: BQ9843_RS02025 [WP_075843699_1]

8. 5 10 methylenetetrahydrofolatereductase  NADPH, EC 1.5.1.20
   2 H+ + 5,10-Methylenetetrahydrofolate + NADPH => 5-Methyltetrahydrofolate + NADP+  (cytosol)
   Genes: BQ9843_RS04965 [WP_075844150_1] or BQ9843_RS07545 [WP_075844514_1]

Genes: folP, WP_075844116.1, BQ9843_RS02015, folB, BQ9843_RS02020, BQ9843_RS02025, BQ9843_RS04965, BQ9843_RS07545

Subsystem: Folate Metabolism